Carbohydrate-active enzymes of one genome, by CAZy family (locus or protein name [GenBank protein]).
Glycoside Hydrolases (GH) in 65 proteins; GlycosylTransferases (GT) in 46 proteins; Polysaccharide Lyases (PL) in 3 proteins; Carbohydrate Esterases (CE) in 4 proteins; Carbohydrate-Binding Modules (CBM) in 11 proteins

GH1 (7): JGY86_04115 [QQN44362.1]; JGY86_11965 [QQN45776.1]; JGY86_19260 [QQN42430.1]; JGY86_05345 [QQN44580.1]; JGY86_08170 (AscB) [QQN45084.1]; JGY86_17625 [QQN42135.1]; JGY86_06555 [QQN44793.1]
GH2 (2): JGY86_12515 [QQN45873.1]; JGY86_28225 (LacZ) [QQN46619.1]
GH3 (3): JGY86_08210 (BglX) [QQN45091.1]; JGY86_15175 [QQN41671.1]; JGY86_16125 (NagZ) [QQN41855.1]
GH4 (5): JGY86_00455 [QQN43685.1]; JGY86_15340 [QQN41704.1]; JGY86_00095 [QQN43626.1]; JGY86_23945 [QQN43277.1]; JGY86_23265 [QQN43153.1]
GH5 (1): JGY86_12915 [QQN45944.1]
GH8 (2): JGY86_01175 (BcsZ) [QQN43813.1]; JGY86_01130 [QQN43806.1]
GH13 (3): JGY86_23255 (TreC) [QQN43151.1]; JGY86_00905 [QQN43769.1]; JGY86_09255 (AmyA) [QQN45279.1]
GH18 (1): JGY86_15510 [QQN41738.1]
GH20 (1): JGY86_23230 [QQN43146.1]
GH23 (5): JGY86_10145 (EmtA) [QQN45443.1]; JGY86_24230 [QQN43331.1]; JGY86_03765 (MltC) [QQN46022.1]; JGY86_22145 (SltY) [QQN42960.1]; JGY86_06235 (MltF) [QQN46057.1]
GH23+CBM50+CBM50 (1): JGY86_20880 (MltD) [QQN42736.1]
GH24 (1): JGY86_09545 [QQN45330.1]
GH31 (1): JGY86_17595 [QQN42129.1]
GH32 (2): JGY86_04510 [QQN44431.1]; JGY86_19245 [QQN42428.1]
GH36 (1): JGY86_25395 [QQN43529.1]
GH37 (2): JGY86_10190 [QQN45452.1]; JGY86_01235 [QQN43825.1]
GH39 (1): JGY86_08580 [QQN45161.1]
GH42 (2): JGY86_23430 [QQN43186.1]; JGY86_19800 [QQN42532.1]
GH43+CBM91 (2): JGY86_23060 [QQN43113.1]; JGY86_22955 [QQN43101.1]
GH53 (1): JGY86_19805 [QQN42533.1]
GH77 (1): JGY86_01740 (MalQ) [QQN43919.1]
GH78 (1): JGY86_13795 [QQN41422.1]
GH88 (1): JGY86_03630 [QQN44274.1]
GH102 (1): JGY86_04730 (MltA) [QQN44467.1]
GH103 (1): JGY86_05425 (MltB) [QQN44596.1]
GH105 (1): JGY86_09650 [QQN45349.1]
GH108 (1): JGY86_07195 [QQN44899.1]
GH127 (1): JGY86_00815 [QQN43752.1]
GH154 (1): JGY86_03620 [QQN44272.1]
GH186 (2): JGY86_16335 (MdoG) [QQN41895.1]; JGY86_14165 [QQN41490.1]
GHnc (6): JGY86_14980 [QQN41634.1]; JGY86_12750 [QQN45916.1]; JGY86_00910 [QQN43770.1]; JGY86_26980 [QQN46316.1]; JGY86_09505 [QQN45322.1]; JGY86_16175 (YceG) [QQN41864.1]
GT2 (13): JGY86_01375 (ArnC) [QQN43851.1]; JGY86_01165 (BcsA) [QQN43811.1]; JGY86_00700 [QQN43730.1]; JGY86_08615 [QQN45168.1]; JGY86_16330 (MdoH) [QQN41894.1]; JGY86_00625 [QQN43715.1]; JGY86_08690 [QQN45183.1]; JGY86_00635 [QQN43717.1]; JGY86_01450 [QQN43866.1]; JGY86_20585 [QQN42682.1]; JGY86_01110 (BcsA) [QQN43803.1]; JGY86_08620 [QQN45169.1]; JGY86_08680 [QQN45181.1]
GT4 (6): JGY86_08570 [QQN45159.1]; JGY86_00640 [QQN43718.1]; JGY86_08605 [QQN45166.1]; JGY86_00645 [QQN43719.1]; JGY86_08610 [QQN45167.1]; JGY86_08685 [QQN45182.1]
GT5 (1): JGY86_01700 (GlgA) [QQN43911.1]
GT9 (5): JGY86_15575 [QQN46168.1]; JGY86_00680 (RfaF) [QQN43726.1]; JGY86_00650 (RfaQ) [QQN43720.1]; JGY86_00675 (RfaC) [QQN43725.1]; JGY86_00660 [QQN43722.1]
GT19 (1): JGY86_21030 (LpxB) [QQN42758.1]
GT20 (1): JGY86_09635 (OtsA) [QQN45346.1]
GT26 (1): JGY86_24965 (RffM) [QQN43455.1]
GT28 (1): JGY86_21650 (MurG) [QQN42870.1]
GT30 (1): JGY86_00630 (WaaA) [QQN43716.1]
GT35 (2): JGY86_01705 (GlgP) [QQN43912.1]; JGY86_01735 (MalP) [QQN43918.1]
GT51 (4): JGY86_06415 (PbpC) [QQN44766.1]; JGY86_01835 (MrcA) [QQN43938.1]; JGY86_02580 (MtgA) [QQN44078.1]; JGY86_21185 (MrcB) [QQN42787.1]
GT56 (1): JGY86_24975 [QQN43457.1]
GT73 (1): JGY86_00670 [QQN43724.1]
GT83 (1): JGY86_01390 (ArnT) [QQN43854.1]
GT111+GT8 (1): JGY86_08670 [QQN45179.1]
GT119 (2): JGY86_21655 (FtsW) [QQN42871.1]; JGY86_18455 (MrdB) [QQN42281.1]
GT120 (1): JGY86_24970 (WzyE) [QQN43456.1]
GT121 (1): JGY86_00665 [QQN43723.1]
GTnc (1): JGY86_08590 [QQN45163.1]
PL9 (1): JGY86_25745 [QQN43590.1]
PL22 (2): JGY86_04485 [QQN44426.1]; JGY86_04520 [QQN44433.1]
CE4 (1): JGY86_16685 (PuuE) [QQN41957.1]
CE8 (1): JGY86_17905 [QQN42190.1]
CE9 (1): JGY86_18305 (NagA) [QQN42259.1]
CE11 (1): JGY86_21620 (LpxC) [QQN42864.1]
CBM34+GH13 (1): JGY86_20235 (MalZ) [QQN42617.1]
CBM41+CBM48+GH13 (1): JGY86_21200 (PulA) [QQN42790.1]
CBM48+GH13 (2): JGY86_01685 (GlgB) [QQN43908.1]; JGY86_01690 (GlgX) [QQN43909.1]
CBM50 (3): JGY86_05150 (NlpD) [QQN44543.1]; JGY86_04185 [QQN44375.1]; JGY86_09740 (MepM) [QQN45367.1]

The entry described above is Raoultella sp. XY-1.